MapMan bin: RNA processing > RNA homeostasis > non-canonical RNA decapping and decay > decapping nuclease (DXO1)
Species: Physcomitrium patens
Database: MapMan bin assignment (MapMan store resource 542)
Identifier: 16.4.4.1
Parent bin: RNA processing > RNA homeostasis > non-canonical RNA decapping and decay

Genes assigned to this bin (1):
- pp3c10_5020v3.1
